Organism: Plasmodium falciparum

Inferred computationally, by protein orthology, from the curated human pathway; names of forms and residue numbers follow that pathway's proteins.

Steps:

(1) PI5P is phosphorylated to PI(4,5)P2 by PIP4K2 dimers in the nucleus
Inputs: PI5P + ATP
Outputs: PI(4,5)P2 + ADP
Takes place in: nucleoplasm
Catalysed by: PIP4K2 dimers, 1-phosphatidylinositol-5-phosphate 4-kinase activity (EC 2.7.1.149)
Where:
  PI5P = 1-phosphatidyl-1D-myo-inositol 5-phosphate(3-)
  PI(4,5)P2 = 1-phosphatidyl-1D-myo-inositol 4,5-bisphosphate(5-)
  PIP4K2 dimers = any of PIP4K2B:PIP4K2B, PIP4K2A:PIP4K2B, PIP4K2A:PIP4K2A, PIP4K2B:PIP4K2C, PIP4K2A:PIP4K2C, PIP4K2C:PIP4K2C
  PIP4K2B:PIP4K2B = complex of 2 PIP4K2B (PIP5K)
  PIP4K2A:PIP4K2B = complex of PIP4K2B (PIP5K), PIP4K2A (PIP5K)
  PIP4K2A:PIP4K2A = complex of 2 PIP4K2A (PIP5K)
  PIP4K2B:PIP4K2C = complex of PIP4K2B (PIP5K), PIP4K2C (PIP5K)
  PIP4K2A:PIP4K2C = complex of PIP4K2A (PIP5K), PIP4K2C (PIP5K)
  PIP4K2C:PIP4K2C = complex of 2 PIP4K2C (PIP5K)
References, PMID: 16949365, 10698683, 20583997

Participating genes (1): PIP5K

Pathway: PI5P Regulates TP53 Acetylation
Reactome R-PFA-6811555

Part of: Regulation of TP53 Activity through Acetylation

References, PMID: 16949365, 10698683, 17940011, 20583997, 12859901